Organism: Kushneria indalinina DSM 14324. Proteins placed by automatic annotation (unreviewed entries).

Sub-pathway: xanthine from guanine
Step 1 of 1: guanine deaminase (EC 3.5.4.3). Genes: C8D72_0990 (A0A3D9DZU0)
  guanine + H2O + H(+) = xanthine + NH4(+) [RHEA:14665]

Pathway: guanine degradation (purine metabolism) in Kushneria indalinina DSM 14324.
